Organism: Pseudomonas fulva 12-X. Proteins placed by automatic annotation (unreviewed entries).

Sub-pathway: malonyl-CoA from acetyl-CoA
Step 1 of 1: biotin carboxylase (EC 6.3.4.14). Genes: Psefu_4413 (F6AAD8), Psefu_4013 (F6AJ15)
  N(6)-biotinyl-L-lysyl-[protein] + hydrogencarbonate + ATP = N(6)-carboxybiotinyl-L-lysyl-[protein] + ADP + phosphate + H(+) [RHEA:13501]
Step 1 of 1: acetyl-CoA carboxytransferase (EC 2.1.3.15). Genes: accD (Psefu_3067, F6A8G0), accA (Psefu_3416, F6ACD2)
  N(6)-carboxybiotinyl-L-lysyl-[protein] + acetyl-CoA = N(6)-biotinyl-L-lysyl-[protein] + malonyl-CoA [RHEA:54728]

Pathway: malonyl-CoA biosynthesis (lipid metabolism) in Pseudomonas fulva 12-X.
